Organism: Rhodococcus tukisamuensis. Proteins placed by automatic annotation (unreviewed entries).

Member. Genes: SAMN05444580_104233 (A0A1G6ULR8)
  C-terminal L-cysteinyl-[HypE protein] + carbamoyl phosphate + ATP + H2O = C-terminal S-carboxamide-L-cysteinyl-[HypE protein] + AMP + phosphate + diphosphate + H(+) [RHEA:55636]

Pathway: [NiFe] hydrogenase maturation (protein modification) in Rhodococcus tukisamuensis.
